One subsystem of 2763662.3 (emmamglass/ProbioticsAndWomensHealth), a genome-scale metabolic model of Yeguia hominis: 5 reactions and 6 genes.
The model file names no subsystems; reactions are grouped by the subsystem or pathway that their identifiers have in BiGG, VMH, KEGG or MetaCyc, so a group may be only a fragment of its pathway.
The model names genes by KEGG entries, such as bhp:BHAMNSH16_01530. These are probably homologs, not this organism's own genes.

1. 3'-Phospho-5'-Adenylyl Sulfate 3'-Phosphohydrolase, EC 3.1.3.7
   3-phosphoadenylylsulfate + H2O -> APS + Phosphate  (cytosol)
   Genes: bhp:BHAMNSH16_01530 or capr:EQM14_15915

2. Amp,Sulfite:Acceptor Oxidoreductase (Adenosine-5'-Phosphosulfate-Forming), EC 1.8.99.2
   FADH2 + APS -> Sulfite + FAD + AMP + H+  (cytosol)
   Genes: rob:CK5_24520

3. Phosphoadenylyl-Sulfate Reductase (Thioredoxin), EC 1.8.4.8
   3-phosphoadenylylsulfate + trdrd <-> Adenosine 3-5-bisphosphate + H+ + Sulfite + trdox  (cytosol)
   Genes: mmw:Mmwyl1_2969 or mfs:MFS40622_0438

4. alkanesulfonate, reduced-FMN:oxygen oxidoreductase, EC 1.14.14.5
   Alkanesulfonate + O2 + FMNH2 <-> H2O + FMN + Sulfite + RCHO  (cytosol)
   Genes: apak:AP3564_02730

5. L-Homocysteine Hydrogen-Sulfide-Lyase (Deaminating; 2-Oxobutanoate-Forming), EC 4.4.1.2
   H2O + Homocysteine -> NH3 + H+ + 2-Oxobutyrate + H2S  (cytosol)

Subsystem: Sulfur metabolism